DNA damage response > nonhomologous end-joining (NHEJ) repair > protein ADP-ribosyltransferase (PARP3)
Lupinus albus, MapMan bin assignment (PLAZA 5.0)

Identifier: 14.4.4
Parent bin: DNA damage response > nonhomologous end-joining (NHEJ) repair

Genes assigned to this bin (1):
- Lalb_Chr19g0136561
